A KEGG organism pathway
Organism: Ilyobacter polytropus (Prokaryotes > Bacteria > Fusobacteriota > Ilyobacter)
The steps and any description are KEGG's general ones. This genome's genes are matched to them by orthology.

[Genes]
Ilyop_1146: aspartate racemase [K01779; EC 5.1.1.13]

[Compounds on the reference map, across all species]
L-Serine; Viomycin; Bleomycin B2; Microcystin LR; Gramicidin S; Pristinamycin IA; Mycosubtilin; Tyrocidine; Fengycin; Surfactin; Lichenysin D; Iturin A; Bacillomycin D; Syringomycin; Bacitracin A; Aminomalonyl-[acp]; Colibactin

This pathway is Nonribosomal peptide structures - Ilyobacter polytropus.
KEGG pathway ipo01054
Class: Metabolism > Metabolism of terpenoids and polyketides
